One subsystem of Gut microbiome atlas model msp_1831, a genome-scale metabolic model of unclassified Lachnospiraceae (metagenomic species pangenome msp_1831): 6 reactions.
The model file names no subsystems; reactions are grouped by the subsystem or pathway that their identifiers have in BiGG, VMH, KEGG or MetaCyc, so a group may be only a fragment of its pathway.

1. rxn07573, EC 1.1.1.-
   NADPH + H+ + 3-Oxostearoyl-CoA -> NADP + 3-Hydroxystearoyl-CoA  (cytosol)

2. fatty-acid-CoA thioesterase (octadecanoate), EC 3.1.2.2
   H2O + strcoa -> CoA + H+ + ocdca  (cytosol)

3. Oleoyl-CoA hydrolase, EC 3.1.2.2
   H2O + Oleoyl-CoA -> CoA + H+ + Oleate  (cytosol)

4. Linoleoyl-CoA hydrolase, EC 3.1.2.2
   H2O + Linoleoyl-CoA -> CoA + H+ + Linoleate  (cytosol)

5. rxn11713, EC 3.1.2.2
   H2O + alpha-Linolenoyl-CoA -> CoA + H+ + Linolenate  (cytosol)

6. rxn11716, EC 3.1.2.2
   H2O + gamma-Linolenoyl-CoA -> CoA + H+ + Gamolenic acid  (cytosol)

Subsystem: Biosynthesis of unsaturated fatty acids